AGORA2 Providencia rettgeri Dmel1: Nucleotide salvage pathway
Organism: Providencia rettgeri Dmel1
5 reactions and 8 genes.
Reactions are grouped by the subsystem they have in other AGORA2 strains.

reaction | equation | compartment | EC | gene rule | PMID
ADPT: Adenine Phosphoribosyltransferase | Adenine + 5-Phospho-alpha-D-ribose 1-diphosphate => AMP + Diphosphate | cytoplasm | 2.4.2.7, 2.4.2.8 | OOC_RS16290 or WP_004913642.1 | -
GUAPRT: Guanine Phosphoribosyltransferase | Guanine + 5-Phospho-alpha-D-ribose 1-diphosphate => GMP + Diphosphate | cytoplasm | 2.4.2.22, 2.4.2.7, 2.4.2.8 | OOC_RS16455 or OOC_RS17025 | -
HXPRT: Hypoxanthine Phosphoribosyltransferase (Hypoxanthine) | Hypoxanthine + 5-Phospho-alpha-D-ribose 1-diphosphate => IMP + Diphosphate | cytoplasm | 2.4.2.8 | OOC_RS16455 | -
UCCL: Uracil-5-carboxylate carboxy-lyase | H+ + Uracil 5-carboxylate <=> CO2 + uracil | cytoplasm | - | OOC_RS16635 or WP_004913821.1 | -
UPPRT: uracil phosphoribosyltransferase | 5-Phospho-alpha-D-ribose 1-diphosphate + uracil => Diphosphate + UMP | cytoplasm | 2.4.2.9 | unknown gene and (upp or OOC_RS12100) | -

Genes: OOC_RS16290, WP_004913642.1, OOC_RS16455, OOC_RS17025, OOC_RS16635, WP_004913821.1, upp, OOC_RS12100